# Carotenoid biosynthesis - Pseudanabaena sp. ABRG5-3
KEGG pathway pser00906
Organism: Pseudanabaena sp. ABRG5-3 (Prokaryotes > Bacteria > Cyanobacteriota > Pseudanabaena)
Derived from the reference map by orthology, which does not show that the pathway is active here.
Class: Metabolism > Metabolism of terpenoids and polyketides

[Lycopene biosynthesis, geranylgeranyl-PP => lycopene (module M00097, complete in this genome)]
Step 1: Geranylgeranyl diphosphate => Prephytoene diphosphate. 2 Geranylgeranyl diphosphate <=> Diphosphate + Prephytoene diphosphate (R02065, EC 2.5.1.32). Catalysed by 15-cis-phytoene synthase: ABRG53_3626.
Step 2: Prephytoene diphosphate => 15-cis-Phytoene. Prephytoene diphosphate <=> Diphosphate + 15-cis-Phytoene (R04218, EC 2.5.1.32). Catalysed by 15-cis-phytoene synthase: ABRG53_3626.
Step 3: 15-cis-Phytoene => 15,9'-dicis-Phytofluene. 15-cis-Phytoene + Plastoquinone <=> 15,9'-dicis-Phytofluene + Plastoquinol (R09653, EC 1.3.5.5). Catalysed by 15-cis-phytoene desaturase: pds (ABRG53_3627).
Step 4: 15,9'-dicis-Phytofluene => 9,15,9'-tricis-zeta-Carotene. 15,9'-dicis-Phytofluene + Plastoquinone <=> 9,15,9'-tricis-zeta-Carotene + Plastoquinol (R09654, EC 1.3.5.5). Catalysed by 15-cis-phytoene desaturase: pds.
Step 5: 9,15,9'-tricis-zeta-Carotene <=> 9,9'-dicis-zeta-Carotene (R09655, EC 5.2.1.12). Catalysed by zeta-carotene isomerase: nnrU (ABRG53_0976).
Step 6: 9,9'-dicis-zeta-Carotene => 7,9,9'-tricis-Neurosporene. 9,9'-dicis-zeta-Carotene + Quinone <=> 7,9,9'-tricis-Neurosporene + Hydroquinone (R09656, EC 1.3.5.6). Catalysed by zeta-carotene desaturase: crtQ (ABRG53_3074).
Step 7: 7,9,9'-tricis-Neurosporene => 7,9,7',9'-tetracis-Lycopene. 7,9,9'-tricis-Neurosporene + Quinone <=> 7,9,7',9'-tetracis-Lycopene + Hydroquinone (R09658, EC 1.3.5.6). Catalysed by zeta-carotene desaturase: crtQ.
Step 8: 7,9,7',9'-tetracis-Lycopene <=> Lycopene (R07512, EC 5.2.1.13). Catalysed by prolycopene isomerase: ABRG53_3729.
Step 9: From the product of step 2: 15-cis-Phytoene => all-trans-Phytofluene. Reaction R09692. No gene is listed for this step.
Step 10: all-trans-Phytofluene => all-trans-zeta-Carotene. all-trans-Phytofluene + Acceptor <=> all-trans-zeta-Carotene + Reduced acceptor (R04787, EC 1.3.5.5). Catalysed by 15-cis-phytoene desaturase: pds.
Step 11: all-trans-zeta-Carotene => all-trans-Neurosporene. all-trans-zeta-Carotene + Reduced acceptor + Oxygen <=> all-trans-Neurosporene + 2 H2O + Acceptor (R04798, EC 1.3.5.6). Catalysed by zeta-carotene desaturase: crtQ.
Step 12: all-trans-Neurosporene => Lycopene. all-trans-Neurosporene + Reduced acceptor + Oxygen <=> Lycopene + Acceptor + 2 H2O (R04800, EC 1.3.5.6). Catalysed by zeta-carotene desaturase: crtQ.

[Zeaxanthin biosynthesis, lycopene => beta-carotene => zeaxanthin (module M01045, complete in this genome)]
Step 1: Lycopene <=> gamma-Carotene (R05341, EC 5.5.1.19). Catalysed by lycopene cyclase CruA: cruA (ABRG53_2843); lycopene cyclase CruP: ABRG53_1642.
Step 2: gamma-Carotene <=> beta-Carotene (R03824, EC 5.5.1.19). Catalysed by lycopene cyclase CruA: cruA; lycopene cyclase CruP: ABRG53_1642.
Step 3: beta-Carotene => beta-Cryptoxanthin. beta-Carotene + 2 Reduced ferredoxin + H+ + Oxygen <=> beta-Cryptoxanthin + 2 Oxidized ferredoxin + H2O (R07558, EC 1.14.13.-). Catalysed by beta-carotene hydroxylase: ABRG53_0921.
Step 4: beta-Cryptoxanthin => Zeaxanthin. beta-Cryptoxanthin + 2 Reduced ferredoxin + H+ + Oxygen <=> Zeaxanthin + 2 Oxidized ferredoxin + H2O (R07559, EC 1.14.13.-). Catalysed by beta-carotene hydroxylase: ABRG53_0921.

[Further reactions]
* beta-Carotene => Echinenone. beta-Carotene + 2 Reduced acceptor + 2 Oxygen <=> Echinenone + 2 Acceptor + 3 H2O (R05345, EC 1.14.99.63). Catalysed by beta-carotene/zeaxanthin 4-ketolase: ABRG53_3046.
* Echinenone => Canthaxanthin. Echinenone + 2 Reduced acceptor + 2 Oxygen <=> Canthaxanthin + 2 Acceptor + 3 H2O (R07563, EC 1.14.99.63). Catalysed by beta-carotene/zeaxanthin 4-ketolase: ABRG53_3046.
* Prephytoene diphosphate => 15-cis-Phytoene. Prephytoene diphosphate <=> all-trans-Phytoene + Diphosphate (R07270, EC 2.5.1.32). Catalysed by 15-cis-phytoene synthase: ABRG53_3626.
* 15-cis-Phytoene => all-trans-Phytofluene. all-trans-Phytoene + Acceptor <=> all-trans-Phytofluene + Reduced acceptor (R04786, EC 1.3.5.5). Catalysed by 15-cis-phytoene desaturase: pds.
* (2'S)-Deoxymyxol 2'-alpha-L-fucoside <=> (3R,2'S)-Myxol 2'-alpha-L-fucoside (R07556, EC 1.14.13.-). Catalysed by beta-carotene hydroxylase: ABRG53_0921.
* (3R,2'S)-Myxol 2'-alpha-L-fucoside => (3S,2'S)-4-Ketomyxol 2'-alpha-L-fucoside. (3R,2'S)-Myxol 2'-alpha-L-fucoside + 2 Reduced acceptor + 2 Oxygen <=> (3S,2'S)-4-Ketomyxol 2'-alpha-L-fucoside + 2 Acceptor + 3 H2O (R07557, EC 1.14.99.64). Catalysed by beta-carotene/zeaxanthin 4-ketolase: ABRG53_3046.
* (2'S)-Deoxymyxol 2'-(2,4-di-O-methyl-alpha-L-fucoside) <=> (3R,2'S)-Myxol 2'-(2,4-di-O-methyl-alpha-L-fucoside) (R07554, EC 1.14.13.-). Catalysed by beta-carotene hydroxylase: ABRG53_0921.
* Echinenone => 3'-Hydroxyechinenone. Echinenone + 2 Reduced ferredoxin + H+ + Oxygen <=> 3'-Hydroxyechinenone + 2 Oxidized ferredoxin + H2O (R07561, EC 1.14.13.-). Catalysed by beta-carotene hydroxylase: ABRG53_0921.
* 3'-Hydroxyechinenone => Phoenicoxanthin. 3'-Hydroxyechinenone + 2 Reduced acceptor + 2 Oxygen <=> Phoenicoxanthin + 2 Acceptor + 3 H2O (R07566, EC 1.14.99.64). Catalysed by beta-carotene/zeaxanthin 4-ketolase: ABRG53_3046.
* Adonixanthin => Astaxanthin. Adonixanthin + 2 Reduced acceptor + 2 Oxygen <=> Astaxanthin + 2 Acceptor + 3 H2O (R07573, EC 1.14.99.64). Catalysed by beta-carotene/zeaxanthin 4-ketolase: ABRG53_3046.
* 3-Hydroxyechinenone => Phoenicoxanthin. 3-Hydroxyechinenone + 2 Reduced acceptor + 2 Oxygen <=> Phoenicoxanthin + 2 Acceptor + 3 H2O (R07567, EC 1.14.99.63). Catalysed by beta-carotene/zeaxanthin 4-ketolase: ABRG53_3046.
* Zeaxanthin => Adonixanthin. Zeaxanthin + 2 Reduced acceptor + 2 Oxygen <=> Adonixanthin + 2 Acceptor + 3 H2O (R07571, EC 1.14.99.64). Catalysed by beta-carotene/zeaxanthin 4-ketolase: ABRG53_3046.
* Zeaxanthin => Zeaxanthin diglucoside. Zeaxanthin + 2 UDP-glucose <=> Zeaxanthin diglucoside + 2 UDP (R07574, EC 2.4.1.276). Catalysed by zeaxanthin glucosyltransferase: ABRG53_3453.
* beta-Cryptoxanthin => 3'-Hydroxyechinenone. beta-Cryptoxanthin + 2 Reduced acceptor + 2 Oxygen <=> 3'-Hydroxyechinenone + 2 Acceptor + 3 H2O (R07564, EC 1.14.99.63). Catalysed by beta-carotene/zeaxanthin 4-ketolase: ABRG53_3046.
* beta-Cryptoxanthin => 3-Hydroxyechinenone. beta-Cryptoxanthin + 2 Reduced acceptor + 2 Oxygen <=> 3-Hydroxyechinenone + 2 Acceptor + 3 H2O (R07565, EC 1.14.99.64). Catalysed by beta-carotene/zeaxanthin 4-ketolase: ABRG53_3046.

[Modules complete in this genome]
* Lycopene biosynthesis, geranylgeranyl-PP => lycopene (M00097)
* Zeaxanthin biosynthesis, lycopene => beta-carotene => zeaxanthin (M01045)
